Escherichia albertii Sample 165

Carbohydrate-active enzymes of this genome, by CAZy family (locus or protein name [GenBank protein]).
Taxonomy ID: 208962
Lineage: cellular organisms; Bacteria; Pseudomonadati; Pseudomonadota; Gammaproteobacteria; Enterobacterales; Enterobacteriaceae; Escherichia
Glycoside Hydrolases (GH) in 42 proteins; GlycosylTransferases (GT) in 39 proteins; Carbohydrate Esterases (CE) in 4 proteins; Carbohydrate-Binding Modules (CBM) in 7 proteins

GH1
  JRC44_04735 (BglA) [QST74438.1]
GH2
  JRC44_17680 [QST72649.1]
GH3
  JRC44_08730 (BglX) [QST75130.1]
  JRC44_13960 (NagZ) [QST72010.1]
GH4
  JRC44_10910 (CelF) [QST75501.1]
  JRC44_15615 [QST72300.1]
GH8
  JRC44_00960 (BcsZ) [QST75657.1]
GH13
  JRC44_09940 (AmyA) [QST75335.1]
  JRC44_20285 (TreC) [QST73088.1]
GH23
  JRC44_13635 (EmtA) [QST71954.1]
  JRC44_06725 (MltF) [QST74772.1]
  JRC44_19600 (SltY) [QST72979.1]
  JRC44_03355 (MltC) [QST75670.1]
  JRC44_25110 [QST76177.1]
GH23+CBM50+CBM50
  JRC44_18440 (MltD) [QST72774.1]
GH24
  JRC44_09705 [QST75292.1]
  JRC44_06240 [QST74697.1]
GH25
  JRC44_08945 [QST75172.1]
GH32
  JRC44_03400 [QST75672.1]
GH36
  JRC44_03390 [QST74210.1]
GH37
  JRC44_13585 [QST71946.1]
  JRC44_01015 [QST73771.1]
GH63
  JRC44_03180 (YgjK) [QST74172.1]
GH73
  JRC44_14085 (FlgJ) [QST72035.1]
GH77
  JRC44_01580 (MalQ) [QST73877.1]
GH88
  JRC44_21155 [QST73237.1]
GH102
  JRC44_05275 (MltA) [QST74527.1]
GH103
  JRC44_05750 (MltB) [QST74614.1]
GH127
  JRC44_00655 [QST73709.1]
GH186
  JRC44_14245 (MdoG) [QST75791.1]
  JRC44_12130 (OpgD) [QST71696.1]
GHnc
  JRC44_26060 [QST76347.1]
  JRC44_05975 [QST74652.1]
  JRC44_23885 [QST76116.1]
  JRC44_00740 [QST73725.1]
  JRC44_25225 [QST76237.1]
  JRC44_20980 [QST73207.1]
  JRC44_24815 [QST76198.1]
  JRC44_14010 (YceG) [QST72020.1]
GT2
  JRC44_08045 (ArnC) [QST75009.1]
  JRC44_00495 (fragment) [QST75653.1]
  JRC44_00950 (BcsA) [QST73761.1]
  JRC44_14240 (MdoH) [QST72063.1]
  JRC44_09295 [QST75231.1]
GT2+GT25
  JRC44_18175 [QST72731.1]
GT4
  JRC44_00425 (WaaB) [QST73666.1]
  JRC44_09300 [QST75232.1]
  JRC44_00450 [QST73671.1]
  JRC44_00410 (RfaG) [QST73663.1]
GT5
  JRC44_01495 (GlgA) [QST73861.1]
GT8
  JRC44_00435 (RfaJ) [QST73668.1]
  JRC44_00430 (WaaO) [QST73667.1]
GT9
  JRC44_00460 (RfaC) [QST73673.1]
  JRC44_00405 (RfaQ) [QST73662.1]
  JRC44_00420 [QST73665.1]
  JRC44_00465 (RfaF) [QST73674.1]
GT11
  JRC44_09290 [QST75230.1]
GT19
  JRC44_18585 (LpxB) [QST72795.1]
GT20
  JRC44_10120 (OtsA) [QST75363.1]
GT26
  JRC44_22860 (RffM) [QST73513.1]
GT28
  JRC44_19090 (MurG) [QST72883.1]
GT30
  JRC44_00400 (WaaA) [QST73661.1]
GT35
  JRC44_01575 (MalP) [QST73876.1]
  JRC44_01500 (GlgP) [QST73862.1]
GT44
  JRC44_03750 [QST74263.1]
GT51
  JRC44_01695 (MrcA) [QST73899.1]
  JRC44_02585 (MtgA) [QST74061.1]
  JRC44_18770 (MrcB) [QST72829.1]
  JRC44_06895 (PbpC) [QST74805.1]
GT56
  JRC44_22870 (RffT) [QST73515.1]
GT73
  JRC44_00445 (WaaZ) [QST73670.1]
GT83
  JRC44_08030 (ArnT) [QST75006.1]
GT119
  JRC44_19095 (FtsW) [QST72884.1]
  JRC44_16315 (MrdB) [QST72410.1]
GT120
  JRC44_22865 (WzyE) [QST73514.1]
GT121
  JRC44_00455 (RfaL) [QST73672.1]
GTnc
  JRC44_16670 (NrfB) [QST72473.1]
CE8
  JRC44_15510 [QST72282.1]
CE9
  JRC44_02940 (NagA) [QST74128.1]
  JRC44_16085 (NagA) [QST72374.1]
CE11
  JRC44_19060 (LpxC) [QST72877.1]
CBM34+GH13
  JRC44_17475 (MalZ) [QST72614.1]
CBM48+GH13
  JRC44_01480 (GlgB) [QST73858.1]
  JRC44_01485 (GlgX) [QST73859.1]
CBM50
  JRC44_10275 (MepM) [QST75391.1]
  JRC44_05545 (NlpD) [QST74575.1]
  JRC44_04930 [QST74470.1]